L-valine biosynthesis in Leptospira dzoumogneensis

Class: Amino-acid biosynthesis. Proteins placed by automatic annotation (unreviewed entries).

Sub-pathway: L-valine from pyruvate
Step 1 of 4: acetolactate synthase (EC 2.2.1.6). Genes: ilvB (EHR06_04235, A0A4Z1AGQ6), ilvN (EHR06_06705, A0A4Z1AR40), ilvB (EHR06_06710, A0A4Z1AWJ7)
  2 pyruvate + H(+) = (2S)-2-acetolactate + CO2 [RHEA:25249]
Step 2 of 4: ketol-acid reductoisomerase (NADP(+)) (EC 1.1.1.86); ketol-acid reductoisomerase [NAD(P)(+)] (EC 1.1.1.383). Genes: ilvC (EHR06_16540, A0A4Z1AB61)
  (2R)-2,3-dihydroxy-3-methylbutanoate + NADP(+) = (2S)-2-acetolactate + NADPH + H(+) [RHEA:22068]
  (2R,3R)-2,3-dihydroxy-3-methylpentanoate + NADP(+) = (S)-2-ethyl-2-hydroxy-3-oxobutanoate + NADPH + H(+) [RHEA:13493]
Step 3 of 4: dihydroxy-acid dehydratase (EC 4.2.1.9). Genes: ilvD (EHR06_13805, A0A4Z1AQ45)
  (2R,3R)-2,3-dihydroxy-3-methylpentanoate = (S)-3-methyl-2-oxopentanoate + H2O [RHEA:27694]
  (2R)-2,3-dihydroxy-3-methylbutanoate = 3-methyl-2-oxobutanoate + H2O [RHEA:24809]
Step 4 of 4: branched-chain-amino-acid transaminase (EC 2.6.1.42). Genes: ilvE (EHR06_16070, A0A4Z1ARF4)
  L-leucine + 2-oxoglutarate = 4-methyl-2-oxopentanoate + L-glutamate [RHEA:18321]
  L-valine + 2-oxoglutarate = 3-methyl-2-oxobutanoate + L-glutamate [RHEA:24813]
  L-isoleucine + 2-oxoglutarate = (S)-3-methyl-2-oxopentanoate + L-glutamate [RHEA:24801]
